One subsystem of Gut microbiome atlas model msp_1661, a genome-scale metabolic model of unclassified Acholeplasmatales (metagenomic species pangenome msp_1661): 15 reactions.
The model file names no subsystems; reactions are grouped by the subsystem or pathway that their identifiers have in BiGG, VMH, KEGG or MetaCyc, so a group may be only a fragment of its pathway.

- H2O + S-Adenosyl-homocysteine <=> Adenine + S-Ribosylhomocysteine in the cytosol. S-Adenosyl-L-homocysteine homocysteinylribohydrolase (EC 3.2.2.9), no gene assigned.
- H2O + 5-Methylthioadenosine <=> Adenine + 5-Methylthio-D-ribose in the cytosol. Methylthioadenosine methylthioribohydrolase (EC 3.2.2.16, 3.2.2.9), no gene assigned.
- Acetyl-CoA + L-Serine => CoA + O-Acetyl-L-serine in the cytosol. serine O-acetyltransferase (EC 2.3.1.30), no gene assigned.
- H2S + O-Acetyl-L-serine => Acetate + H+ + L-Cysteine in the cytosol. O3-Acetyl-L-serine acetate-lyase (adding hydrogen sulfide) (EC 2.5.1.47, 2.5.1.65, 4.2.99.8), no gene assigned.
- H2O + L-Cysteine => NH3 + Pyruvate + H2S in the cytosol. L-Cysteine L-homocysteine-lyase (deaminating) (EC 4.1.99.1, 4.4.1.1, 4.4.1.8), no gene assigned.
- H2O + L-Cystine <=> NH3 + Pyruvate + Thiocysteine in the cytosol. L-Cystine Lysteine-lyase (deaminating) (EC 4.4.1.1, 4.4.1.8), no gene assigned.
- O2 + L-Cysteine => H+ + 3-Sulfinoalanine in the cytosol. L-Cysteine:oxygen oxidoreductase (EC 1.13.11.20), no gene assigned.
- 2-Oxoglutarate + L-Cysteine <=> L-Glutamate + Mercaptopyruvate in the cytosol. L-Cysteine:2-oxoglutarate aminotransferase (EC 2.6.1.3, 2.6.1.1), no gene assigned.
- 2-Oxoglutarate + L-Cysteate <=> L-Glutamate + 3-Sulfopyruvate in the cytosol. L-Cysteate:2-oxoglutarate aminotransferase (EC 2.6.1.1), no gene assigned.
- L-Glutamate + 3-Sulfinopyruvate => 2-Oxoglutarate + 3-Sulfinoalanine in the cytosol. 3-Sulfino-L-alanine:2-oxoglutarate aminotransferase (EC 2.6.1.1), no gene assigned.
- L-Glutamate + 4-methylthio 2-oxobutyrate <=> 2-Oxoglutarate + L-Methionine in the cytosol. 2-keto-4-methylthiobutyrate transamination (EC 2.6.1.5, 2.6.1.57), no gene assigned.
- H2O + ATP + L-Methionine <=> Phosphate + PPi + S-Adenosyl-L-methionine in the cytosol. ATP:L-methione S-adenosyltransferase (EC 2.5.1.6), no gene assigned.
- L-Serine <=> H2O + Dehydroalanine in the cytosol. L-Serine hydro-lyase (deaminating) (EC 4.3.1.17), no gene assigned.
- 5-Methyltetrahydropteroyltri-L-glutamate + Homocysteine => L-Methionine + Tetrahydropteroyltri-L-glutamate in the cytosol. 5-Methyltetrahydropteroyltri-L-glutamate:L-homocysteine (EC 2.1.1.14), no gene assigned.
- H2O + L-Cysteate => NH3 + Pyruvate + Sulfite in the cytosol. L-cysteate bisulfite-lyase (deaminating) (EC 4.4.1.25), no gene assigned.

Subsystem: Cysteine and methionine metabolism